Phenylpropanoid biosynthesis in Oryza brachyantha

Class: Aromatic compound metabolism. Proteins placed by automatic annotation (unreviewed entries).

Member: cinnamyl-alcohol dehydrogenase (EC 1.1.1.195). Genes: LOC102708609 (J3LW62)
  (E)-cinnamyl alcohol + NADP(+) = (E)-cinnamaldehyde + NADPH + H(+) [RHEA:10392]
  (E)-coniferol + NADP(+) = (E)-coniferaldehyde + NADPH + H(+) [RHEA:22444]
  (E)-4-coumaroyl alcohol + NADP(+) = (E)-4-coumaraldehyde + NADPH + H(+) [RHEA:45724]
  (E)-sinapyl alcohol + NADP(+) = (E)-sinapaldehyde + NADPH + H(+) [RHEA:45704]
  (E)-caffeyl alcohol + NADP(+) = (E)-caffeyl aldehyde + NADPH + H(+) [RHEA:45728]
Member: cinnamyl-alcohol dehydrogenase (EC 1.1.1.195). Genes: OB08G16240 (J3MR95)
  (E)-cinnamyl alcohol + NADP(+) = (E)-cinnamaldehyde + NADPH + H(+) [RHEA:10392]
  (E)-sinapyl alcohol + NADP(+) = (E)-sinapaldehyde + NADPH + H(+) [RHEA:45704]
  (E)-4-coumaroyl alcohol + NADP(+) = (E)-4-coumaraldehyde + NADPH + H(+) [RHEA:45724]
  (E)-coniferol + NADP(+) = (E)-coniferaldehyde + NADPH + H(+) [RHEA:22444]
  (E)-caffeyl alcohol + NADP(+) = (E)-caffeyl aldehyde + NADPH + H(+) [RHEA:45728]
Member: cinnamyl-alcohol dehydrogenase (EC 1.1.1.195). Genes: LOC102721830 (J3M1B8), OB08G16270 (J3MR98), OB09G16210 (J3MX92), LOC102709401 (J3N1H4)
  (E)-cinnamyl alcohol + NADP(+) = (E)-cinnamaldehyde + NADPH + H(+) [RHEA:10392]
  (E)-4-coumaroyl alcohol + NADP(+) = (E)-4-coumaraldehyde + NADPH + H(+) [RHEA:45724]
  (E)-coniferol + NADP(+) = (E)-coniferaldehyde + NADPH + H(+) [RHEA:22444]
  (E)-sinapyl alcohol + NADP(+) = (E)-sinapaldehyde + NADPH + H(+) [RHEA:45704]
  (E)-caffeyl alcohol + NADP(+) = (E)-caffeyl aldehyde + NADPH + H(+) [RHEA:45728]
Member: cinnamyl-alcohol dehydrogenase (EC 1.1.1.195). Genes: LOC102700209 (J3LAD2), OB03G19090 (J3LLI3)
  (E)-cinnamyl alcohol + NADP(+) = (E)-cinnamaldehyde + NADPH + H(+) [RHEA:10392]
  (E)-4-coumaroyl alcohol + NADP(+) = (E)-4-coumaraldehyde + NADPH + H(+) [RHEA:45724]
  (E)-sinapyl alcohol + NADP(+) = (E)-sinapaldehyde + NADPH + H(+) [RHEA:45704]
  (E)-coniferol + NADP(+) = (E)-coniferaldehyde + NADPH + H(+) [RHEA:22444]
  (E)-caffeyl alcohol + NADP(+) = (E)-caffeyl aldehyde + NADPH + H(+) [RHEA:45728]
Member: alcohol dehydrogenase (EC 1.1.1.1); alcohol dehydrogenase [NAD(P)(+)] (EC 1.1.1.71). Genes: LOC102703840 (J3LF53)
  a secondary alcohol + NAD(+) = a ketone + NADH + H(+) [RHEA:10740]
  a primary alcohol + NAD(+) = an aldehyde + NADH + H(+) [RHEA:10736]
